Organism: Winogradskyella psychrotolerans RS-3. Proteins placed by automatic annotation (unreviewed entries).

Sub-pathway: S-adenosyl-L-methionine from L-methionine
Step 1 of 1: methionine adenosyltransferase (EC 2.5.1.6). Genes: metK (ADIWIN_2259, S7VRM5)
  L-methionine + ATP + H2O = S-adenosyl-L-methionine + phosphate + diphosphate [RHEA:21080]

Pathway: S-adenosyl-L-methionine biosynthesis (amino-acid biosynthesis) in Winogradskyella psychrotolerans RS-3.
